UMP biosynthesis via de novo pathway in Burkholderia multivorans ATCC 17616

Class: Pyrimidine metabolism. Proteins placed by automatic annotation (unreviewed entries).

Sub-pathway: (S)-dihydroorotate from bicarbonate
Step 1 of 3: carbamoyl-phosphate synthase (glutamine-hydrolyzing) (EC 6.3.5.5); glutaminase (EC 3.5.1.2). Genes: carA (BMULJ_01213, A0A0H3KE39)
  hydrogencarbonate + L-glutamine + 2 ATP + H2O = carbamoyl phosphate + L-glutamate + 2 ADP + phosphate + 2 H(+) [RHEA:18633]
  L-glutamine + H2O = L-glutamate + NH4(+) [RHEA:15889]
Step 1 of 3: carbamoyl-phosphate synthase (glutamine-hydrolyzing) (EC 6.3.5.5); carbamoyl-phosphate synthase (ammonia) (EC 6.3.4.16). Genes: carB (BMULJ_01215, A0A0H3KDV9)
  hydrogencarbonate + L-glutamine + 2 ATP + H2O = carbamoyl phosphate + L-glutamate + 2 ADP + phosphate + 2 H(+) [RHEA:18633]
  hydrogencarbonate + NH4(+) + 2 ATP = carbamoyl phosphate + 2 ADP + phosphate + 2 H(+) [RHEA:18029]
Step 2 of 3: aspartate carbamoyltransferase (EC 2.1.3.2). Genes: pyrB (BMULJ_04720, A0A0H3KSI9)
  carbamoyl phosphate + L-aspartate = N-carbamoyl-L-aspartate + phosphate + H(+) [RHEA:20013]
Step 3 of 3: dihydroorotase (EC 3.5.2.3). Genes: pyrC (BMULJ_00529, A0A0H3KCA2)
  (S)-dihydroorotate + H2O = N-carbamoyl-L-aspartate + H(+) [RHEA:24296]

Sub-pathway: UMP from orotate
Step 1 of 2: orotate phosphoribosyltransferase (EC 2.4.2.10). Genes: pyrE (BMULJ_03044, A0A0H3KIC1)
  orotidine 5'-phosphate + diphosphate = orotate + 5-phospho-alpha-D-ribose 1-diphosphate [RHEA:10380]
Step 2 of 2: orotidine-5'-phosphate decarboxylase (EC 4.1.1.23). Genes: pyrF (BMULJ_00478, A0A0H3KKI7)
  orotidine 5'-phosphate + H(+) = UMP + CO2 [RHEA:11596]
